Pathway: Starch and sucrose metabolism - Photorhabdus akhurstii
KEGG pathway pakh00500
Organism: Photorhabdus akhurstii (Prokaryotes > Bacteria > Enterobacteria > Photorhabdus)
Genes are placed on KEGG's reference pathway by orthology. The organism may not use every step.
Class: Metabolism > Carbohydrate metabolism

Glycogen degradation, glycogen => glucose-6P (module M00855, complete in this genome)
(1) Starch => D-Glucose 1-phosphate. Starch + Orthophosphate <=> Amylose + D-Glucose 1-phosphate (R02111, EC 2.4.1.1). Catalysed by glycogen phosphorylase: B0X70_02235; 4-alpha-glucanotransferase: B0X70_02230; pullulanase: B0X70_00500.
(2) D-Glucose 1-phosphate <=> D-Glucose 6-phosphate (R08639, EC 5.4.2.2). Catalysed by phosphoglucomutase: B0X70_07225.

Further reactions
- D-Glucose 1-phosphate => UDP-glucose. UTP + D-Glucose 1-phosphate <=> Diphosphate + UDP-glucose (R00289, EC 2.7.7.9). Catalysed by UTP--glucose-1-phosphate uridylyltransferase: B0X70_12650.
- D-Glucose 1-phosphate => CDP-glucose. CTP + D-Glucose 1-phosphate <=> Diphosphate + CDP-glucose (R00956, EC 2.7.7.33). Catalysed by glucose-1-phosphate cytidylyltransferase: B0X70_24640.
- D-Glucose => D-Glucose 6-phosphate. ATP + D-Glucose <=> ADP + D-Glucose 6-phosphate (R00299, EC 2.7.1.2). Catalysed by glucokinase: B0X70_07215.
- D-Glucose 6-phosphate <=> D-Fructose 6-phosphate (R00771, EC 5.3.1.9). Catalysed by glucose-6-phosphate isomerase: B0X70_02490.
- alpha,alpha'-Trehalose 6-phosphate => D-Glucose + D-Glucose 6-phosphate. H2O + alpha,alpha'-Trehalose 6-phosphate <=> D-Glucose + D-Glucose 6-phosphate (R00837, EC 3.2.1.122, 3.2.1.93). Catalysed by trehalose-6-phosphate hydrolase: B0X70_16940; maltose-6'-phosphate glucosidase: B0X70_10210.
- alpha,alpha-Trehalose => alpha,alpha'-Trehalose 6-phosphate. alpha,alpha-Trehalose + Protein N(pi)-phospho-L-histidine <=> alpha,alpha'-Trehalose 6-phosphate + Protein histidine (R02780, EC 2.7.1.201). Catalysed by sugar PTS system EIIA component: B0X70_07075; trehalose PTS system EIIBC or EIIBCA component: B0X70_16945.
- Cellobiose => 6-Phospho-beta-D-glucosyl-(1,4)-D-glucose. Protein N(pi)-phospho-L-histidine + Cellobiose <=> Protein histidine + 6-Phospho-beta-D-glucosyl-(1,4)-D-glucose (R11172, EC 2.7.1.205). Catalysed by cellobiose PTS system EIIA component: B0X70_14020; cellobiose PTS system EIIB component: B0X70_14010; cellobiose PTS system EIIC component: B0X70_14015.
- 6-Phospho-beta-D-glucosyl-(1,4)-D-glucose => D-Glucose 6-phosphate + D-Glucose. 6-Phospho-beta-D-glucosyl-(1,4)-D-glucose + H2O <=> D-Glucose + D-Glucose 6-phosphate (R00839, EC 3.2.1.86). Catalysed by 6-phospho-beta-glucosidase: B0X70_14025; 6-phospho-beta-glucosidase: B0X70_11640.
- Maltose => Maltose 6'-phosphate. Protein N(pi)-phospho-L-histidine + Maltose <=> Protein histidine + Maltose 6'-phosphate (R04111, EC 2.7.1.208). Catalysed by sugar PTS system EIIA component: B0X70_07075; maltose/glucose PTS system EIICB component: B0X70_10215.
- Maltose 6'-phosphate => D-Glucose + D-Glucose 6-phosphate. H2O + Maltose 6'-phosphate <=> D-Glucose + D-Glucose 6-phosphate (R00838, EC 3.2.1.122). Catalysed by maltose-6'-phosphate glucosidase: B0X70_10210.
- Maltose => D-Glucose + Amylose. Amylose + n D-Glucose <=> n Maltose (R05196, EC 2.4.1.25). Catalysed by 4-alpha-glucanotransferase: B0X70_02230.

Modules complete in this genome
- Glycogen degradation, glycogen => glucose-6P (M00855)
